Leukotriene B4 biosynthesis in Sparus aurata

Class: Lipid metabolism. Proteins placed by automatic annotation (unreviewed entries).

Member: leukotriene-A4 hydrolase (EC 3.3.2.6). Genes: lta4h (A0A671UC28)
  leukotriene A4 + H2O = leukotriene B4 [RHEA:22324]
